# Purine metabolism - Bartonella australis
KEGG pathway baus00230
Organism: Bartonella australis (Prokaryotes > Bacteria > Alphaproteobacteria > Bartonella)
The steps and any description are KEGG's general ones. This genome's genes are matched to them by orthology.
Class: Metabolism > Nucleotide metabolism

## De novo purine biosynthesis, PRPP + glutamine => IMP (module M00048, complete in this genome)
(1) 5-Phospho-alpha-D-ribose 1-diphosphate + L-Glutamine => 5-Phosphoribosylamine. 5-Phosphoribosylamine + Diphosphate + L-Glutamate <=> L-Glutamine + 5-Phospho-alpha-D-ribose 1-diphosphate + H2O (R01072, EC 2.4.2.14). Catalysed by amidophosphoribosyltransferase: purF (BAnh1_04510).
(2) 5-Phosphoribosylamine => 5'-Phosphoribosylglycinamide. ATP + 5-Phosphoribosylamine + Glycine <=> ADP + Orthophosphate + 5'-Phosphoribosylglycinamide (R04144, EC 6.3.4.13). Catalysed by phosphoribosylamine---glycine ligase: purD (BAnh1_03530).
(3) 5'-Phosphoribosylglycinamide => 5'-Phosphoribosyl-N-formylglycinamide. 10-Formyltetrahydrofolate + 5'-Phosphoribosylglycinamide <=> Tetrahydrofolate + 5'-Phosphoribosyl-N-formylglycinamide (R04325, EC 2.1.2.2). Catalysed by phosphoribosylglycinamide formyltransferase 1: purN (BAnh1_07070).
(4) 5'-Phosphoribosyl-N-formylglycinamide => 2-(Formamido)-N1-(5'-phosphoribosyl)acetamidine. ATP + 5'-Phosphoribosyl-N-formylglycinamide + L-Glutamine + H2O <=> ADP + Orthophosphate + 2-(Formamido)-N1-(5'-phosphoribosyl)acetamidine + L-Glutamate (R04463, EC 6.3.5.3). Catalysed by phosphoribosylformylglycinamidine synthase subunit PurS: purS (BAnh1_07140); phosphoribosylformylglycinamidine synthase subunit PurQ / glutaminase: purQ (BAnh1_07150); phosphoribosylformylglycinamidine synthase subunit PurL: purL (BAnh1_07160).
(5) 2-(Formamido)-N1-(5'-phosphoribosyl)acetamidine => Aminoimidazole ribotide. ATP + 2-(Formamido)-N1-(5'-phosphoribosyl)acetamidine <=> ADP + Orthophosphate + Aminoimidazole ribotide (R04208, EC 6.3.3.1). Catalysed by phosphoribosylformylglycinamidine cyclo-ligase: purM (BAnh1_07060).
(6) Aminoimidazole ribotide => 5-Carboxyamino-1-(5-phospho-D-ribosyl)imidazole. ATP + Aminoimidazole ribotide + HCO3- <=> ADP + Orthophosphate + 5-Carboxyamino-1-(5-phospho-D-ribosyl)imidazole (R07404, EC 6.3.4.18). Catalysed by 5-(carboxyamino)imidazole ribonucleotide synthase: purK (BAnh1_11010).
(7) 5-Carboxyamino-1-(5-phospho-D-ribosyl)imidazole <=> 1-(5-Phospho-D-ribosyl)-5-amino-4-imidazolecarboxylate (R07405, EC 5.4.99.18). Catalysed by 5-(carboxyamino)imidazole ribonucleotide mutase: purE (BAnh1_11000).
(8) 1-(5-Phospho-D-ribosyl)-5-amino-4-imidazolecarboxylate <=> 1-(5'-Phosphoribosyl)-5-amino-4-(N-succinocarboxamide)-imidazole. ATP + 1-(5-Phospho-D-ribosyl)-5-amino-4-imidazolecarboxylate + L-Aspartate <=> ADP + Orthophosphate + 1-(5'-Phosphoribosyl)-5-amino-4-(N-succinocarboxamide)-imidazole (R04591, EC 6.3.2.6). Catalysed by phosphoribosylaminoimidazole-succinocarboxamide synthase: purC (BAnh1_07130).
(9) 1-(5'-Phosphoribosyl)-5-amino-4-(N-succinocarboxamide)-imidazole <=> 1-(5'-Phosphoribosyl)-5-amino-4-imidazolecarboxamide. 1-(5'-Phosphoribosyl)-5-amino-4-(N-succinocarboxamide)-imidazole <=> Fumarate + 1-(5'-Phosphoribosyl)-5-amino-4-imidazolecarboxamide (R04559, EC 4.3.2.2). Catalysed by adenylosuccinate lyase: purB (BAnh1_07110).
(10) 1-(5'-Phosphoribosyl)-5-amino-4-imidazolecarboxamide => 1-(5'-Phosphoribosyl)-5-formamido-4-imidazolecarboxamide. 10-Formyltetrahydrofolate + 1-(5'-Phosphoribosyl)-5-amino-4-imidazolecarboxamide <=> Tetrahydrofolate + 1-(5'-Phosphoribosyl)-5-formamido-4-imidazolecarboxamide (R04560, EC 2.1.2.3). Catalysed by phosphoribosylaminoimidazolecarboxamide formyltransferase / IMP cyclohydrolase: purH (BAnh1_12300).
(11) 1-(5'-Phosphoribosyl)-5-formamido-4-imidazolecarboxamide <=> IMP. IMP + H2O <=> 1-(5'-Phosphoribosyl)-5-formamido-4-imidazolecarboxamide (R01127, EC 3.5.4.10). Catalysed by phosphoribosylaminoimidazolecarboxamide formyltransferase / IMP cyclohydrolase: purH.

## Guanine ribonucleotide biosynthesis, IMP => GDP,GTP (module M00050, complete in this genome)
(1) IMP => Xanthosine 5'-phosphate. IMP + NAD+ + H2O <=> Xanthosine 5'-phosphate + NADH + H+ (R01130, EC 1.1.1.205). Catalysed by IMP dehydrogenase: guaB (BAnh1_03060).
(2) Xanthosine 5'-phosphate => GMP. ATP + Xanthosine 5'-phosphate + Ammonia <=> AMP + Diphosphate + GMP (R01230, EC 6.3.5.2). Catalysed by GMP synthase (glutamine-hydrolysing): guaA (BAnh1_03080), guA (BAnh1_12400). Alternatively: ATP + Xanthosine 5'-phosphate + L-Glutamine + H2O <=> AMP + Diphosphate + GMP + L-Glutamate (R01231, EC 6.3.5.2). Catalysed by GMP synthase (glutamine-hydrolysing): guaA, guA.
(3) GMP <=> GDP. ATP + GMP <=> ADP + GDP (R00332, EC 2.7.4.8). Catalysed by guanylate kinase: gmk (BAnh1_04650).
(4) GDP <=> GTP. ATP + GDP <=> ADP + GTP (R00330, EC 2.7.4.6). Catalysed by nucleoside-diphosphate kinase: ndk (BAnh1_04810).

## Adenine ribonucleotide biosynthesis, IMP => ADP,ATP (module M00049, complete in this genome)
(1) IMP => N6-(1,2-Dicarboxyethyl)-AMP. GTP + IMP + L-Aspartate <=> GDP + Orthophosphate + N6-(1,2-Dicarboxyethyl)-AMP (R01135, EC 6.3.4.4). Catalysed by adenylosuccinate synthase: purA (BAnh1_02070).
(2) N6-(1,2-Dicarboxyethyl)-AMP => AMP. N6-(1,2-Dicarboxyethyl)-AMP <=> Fumarate + AMP (R01083, EC 4.3.2.2). Catalysed by adenylosuccinate lyase: purB.
(3) AMP <=> ADP. ATP + AMP <=> 2 ADP (R00127, EC 2.7.4.3). Catalysed by adenylate kinase: adk (BAnh1_07620).
(4) ADP <=> ATP. ATP + NDP <=> ADP + Nucleoside triphosphate (R00331, EC 2.7.4.6). Catalysed by nucleoside-diphosphate kinase: ndk.

## Deoxyribonucleotide biosynthesis, ADP/GDP/CDP/UDP => dATP/dGTP/dCTP/dUTP (module M00053, complete in this genome)
(1) ADP => dADP. dADP + Thioredoxin disulfide + H2O <=> Thioredoxin + ADP (R02017, EC 1.17.4.1). Catalysed by ribonucleoside-diphosphate reductase alpha chain: nrdE (BAnh1_03180); ribonucleoside-diphosphate reductase beta chain: nrdF (BAnh1_03190).
(2) dADP <=> dATP. ATP + dADP <=> ADP + dATP (R01137, EC 2.7.4.6). Catalysed by nucleoside-diphosphate kinase: ndk.
(3) New starting compound: GDP => dGDP. dGDP + Thioredoxin disulfide + H2O <=> GDP + Thioredoxin (R02019, EC 1.17.4.1). Catalysed by ribonucleoside-diphosphate reductase alpha chain: nrdE; ribonucleoside-diphosphate reductase beta chain: nrdF.
(4) dGDP <=> dGTP. ATP + dGDP <=> ADP + dGTP (R01857, EC 2.7.4.6). Catalysed by nucleoside-diphosphate kinase: ndk.
(5) New starting compound: CDP => dCDP. dCDP + Thioredoxin disulfide + H2O <=> Thioredoxin + CDP (R02024, EC 1.17.4.1). Catalysed by ribonucleoside-diphosphate reductase alpha chain: nrdE; ribonucleoside-diphosphate reductase beta chain: nrdF.
(6) dCDP => dCTP. ATP + dCDP <=> ADP + dCTP (R02326, EC 2.7.4.6). Catalysed by nucleoside-diphosphate kinase: ndk.
(7) New starting compound: UDP => dUDP. dUDP + Thioredoxin disulfide + H2O <=> Thioredoxin + UDP (R02018, EC 1.17.4.1). Catalysed by ribonucleoside-diphosphate reductase alpha chain: nrdE; ribonucleoside-diphosphate reductase beta chain: nrdF.
(8) dUDP => dUTP. ATP + dUDP <=> ADP + dUTP (R02331, EC 2.7.4.6). Catalysed by nucleoside-diphosphate kinase: ndk.

## Further reactions
Adenosine => Inosine. Adenosine + H2O <=> Inosine + Ammonia (R01560, EC 3.5.4.4). Catalysed by purine-nucleoside/S-methyl-5'-thioadenosine phosphorylase / adenosine deaminase: BAnh1_08850.
Inosine <=> Hypoxanthine. Inosine + Orthophosphate <=> Hypoxanthine + alpha-D-Ribose 1-phosphate (R01863, EC 2.4.2.1). Catalysed by purine-nucleoside/S-methyl-5'-thioadenosine phosphorylase / adenosine deaminase: BAnh1_08850.
Guanosine <=> Guanine. Guanosine + Orthophosphate <=> Guanine + alpha-D-Ribose 1-phosphate (R02147, EC 2.4.2.1). Catalysed by purine-nucleoside/S-methyl-5'-thioadenosine phosphorylase / adenosine deaminase: BAnh1_08850.
D-Ribose 5-phosphate => 5-Phospho-alpha-D-ribose 1-diphosphate. ATP + D-Ribose 5-phosphate <=> AMP + 5-Phospho-alpha-D-ribose 1-diphosphate (R01049, EC 2.7.6.1). Catalysed by ribose-phosphate pyrophosphokinase: prsA (BAnh1_08860).
dAMP <=> dADP. ATP + dAMP <=> ADP + dADP (R01547, EC 2.7.4.3). Catalysed by adenylate kinase: adk.
Adenosine <=> Adenine. Adenosine + Orthophosphate <=> Adenine + alpha-D-Ribose 1-phosphate (R01561, EC 2.4.2.1). Catalysed by purine-nucleoside/S-methyl-5'-thioadenosine phosphorylase / adenosine deaminase: BAnh1_08850.
dGTP => dGMP. dGTP + H2O <=> dGMP + Diphosphate (R01855, EC 3.6.1.-). Catalysed by XTP/dITP diphosphohydrolase: BAnh1_00470.
dGMP <=> dGDP. ATP + dGMP <=> ADP + dGDP (R02090, EC 2.7.4.8). Catalysed by guanylate kinase: gmk.
N6-Succino-2-amino-2'-deoxyadenylate => dZMP. N6-Succino-2-amino-2'-deoxyadenylate <=> dZMP + Fumarate (R12851, EC 4.3.2.2). Catalysed by adenylosuccinate lyase: purB.
dZMP => dZDP. dZMP + ATP <=> dZDP + ADP (R12852, EC 2.7.4.8). Catalysed by guanylate kinase: gmk.
dZDP => dZTP. dZDP + ATP <=> dZTP + ADP (R12853, EC 2.7.4.6). Catalysed by nucleoside-diphosphate kinase: ndk.
dGTP => Deoxyguanosine. dGTP + H2O <=> Deoxyguanosine + Triphosphate (R01856, EC 3.1.5.1). Catalysed by dGTPase: dgt (BAnh1_07340).
GTP => Guanosine 3'-diphosphate 5'-triphosphate. ATP + GTP <=> AMP + Guanosine 3'-diphosphate 5'-triphosphate (R00429, EC 2.7.6.5). Catalysed by GTP diphosphokinase / guanosine-3',5'-bis(diphosphate) 3'-diphosphatase: spoT (BAnh1_04310).
Guanosine 3'-diphosphate 5'-triphosphate <=> Guanosine 3',5'-bis(diphosphate). Guanosine 3'-diphosphate 5'-triphosphate + H2O <=> Guanosine 3',5'-bis(diphosphate) + Orthophosphate (R03409, EC 3.6.1.11, 3.6.1.40). Catalysed by exopolyphosphatase / guanosine-5'-triphosphate,3'-diphosphate pyrophosphatase: BAnh1_07230.
Guanosine 3',5'-bis(diphosphate) <=> GDP. Guanosine 3',5'-bis(diphosphate) + H2O <=> GDP + Diphosphate (R00336, EC 3.1.7.2). Catalysed by GTP diphosphokinase / guanosine-3',5'-bis(diphosphate) 3'-diphosphatase: spoT.
IDP <=> ITP. ATP + IDP <=> ADP + ITP (R00722, EC 2.7.4.6). Catalysed by nucleoside-diphosphate kinase: ndk.
ITP => IMP. ITP + H2O <=> IMP + Diphosphate (R00720, EC 3.6.1.66). Catalysed by XTP/dITP diphosphohydrolase: BAnh1_00470.
alpha-D-Ribose 1-phosphate <=> D-Ribose 5-phosphate (R01057, EC 5.4.2.2). Catalysed by phosphoglucomutase: pgm (BAnh1_10480).
XTP => Xanthosine 5'-phosphate. XTP + H2O <=> Xanthosine 5'-phosphate + Diphosphate (R02720, EC 3.6.1.66). Catalysed by XTP/dITP diphosphohydrolase: BAnh1_00470.
dIDP <=> dITP. ATP + dIDP <=> ADP + dITP (R03530, EC 2.7.4.6). Catalysed by nucleoside-diphosphate kinase: ndk.
dITP => 2'-Deoxyinosine 5'-phosphate. dITP + H2O <=> 2'-Deoxyinosine 5'-phosphate + Diphosphate (R03531, EC 3.6.1.66). Catalysed by XTP/dITP diphosphohydrolase: BAnh1_00470.
2',3'-Cyclic AMP => 3'-AMP. 2',3'-Cyclic AMP + H2O <=> 3'-AMP (R03537, EC 3.1.4.16). Catalysed by 2',3'-cyclic-nucleotide 2'-phosphodiesterase: BAnh1_11040.
2',3'-Cyclic GMP => Guanosine 3'-phosphate. 2',3'-Cyclic GMP + H2O <=> Guanosine 3'-phosphate (R05135, EC 3.1.4.16). Catalysed by 2',3'-cyclic-nucleotide 2'-phosphodiesterase: BAnh1_11040.

## Modules complete in this genome
De novo purine biosynthesis, PRPP + glutamine => IMP (M00048)
Adenine ribonucleotide biosynthesis, IMP => ADP,ATP (M00049)
Guanine ribonucleotide biosynthesis, IMP => GDP,GTP (M00050)
Deoxyribonucleotide biosynthesis, ADP/GDP/CDP/UDP => dATP/dGTP/dCTP/dUTP (M00053)
PRPP biosynthesis, ribose-5P => PRPP (M00005)
